MapMan bin: Cellular respiration > tricarboxylic acid cycle > succinate dehydrogenase complex > assembly
Species: Zea mays
Database: MapMan bin assignment (MapMan store resource 537)
Identifier: 2.3.6.2
Parent bin: Cellular respiration > tricarboxylic acid cycle > succinate dehydrogenase complex
Child terms with annotated genes: Cellular respiration > tricarboxylic acid cycle > succinate dehydrogenase complex > assembly > flavinylation factor (SDHAF2) (2); Cellular respiration > tricarboxylic acid cycle > succinate dehydrogenase complex > assembly > assembly factor (SDHAF4) (1)

Cellular respiration > tricarboxylic acid cycle > succinate dehydrogenase complex > assembly > flavinylation factor (SDHAF2) (2):
- LOC103648030 (succinate dehydrogenase assembly factor 2, mitochondrial)
- LOC103654411 (TPR repeat region family protein)

Cellular respiration > tricarboxylic acid cycle > succinate dehydrogenase complex > assembly > assembly factor (SDHAF4) (1):
- LOC103638063 (UPF0369 protein C6orf57 homolog)
